L-threonine biosynthesis in Chroogloeocystis siderophila 5.2 s.c.1

Class: Amino-acid biosynthesis. Proteins placed by automatic annotation (unreviewed entries).

Sub-pathway: L-threonine from L-aspartate
Step 1 of 5: aspartate kinase (EC 2.7.2.4). Genes: NIES1031_19025 (A0A1U7HH28)
  L-aspartate + ATP = 4-phospho-L-aspartate + ADP [RHEA:23776]
Step 2 of 5: aspartate-semialdehyde dehydrogenase (EC 1.2.1.11). Genes: asd (NIES1031_04405, A0A1U7HXW0)
  L-aspartate 4-semialdehyde + phosphate + NADP(+) = 4-phospho-L-aspartate + NADPH + H(+) [RHEA:24284]
Step 3 of 5: homoserine dehydrogenase (EC 1.1.1.3). Genes: NIES1031_20850 (A0A1U7HEX3)
  L-homoserine + NADP(+) = L-aspartate 4-semialdehyde + NADPH + H(+) [RHEA:15761]
Step 4 of 5: homoserine kinase (EC 2.7.1.39). Genes: thrB (NIES1031_20325, A0A1U7HF76)
  L-homoserine + ATP = O-phospho-L-homoserine + ADP + H(+) [RHEA:13985]
Step 5 of 5: threonine synthase (EC 4.2.3.1). Genes: NIES1031_20205 (A0A1U7HFX1), NIES1031_17910 (A0A1U7HIQ6)
  O-phospho-L-homoserine + H2O = L-threonine + phosphate [RHEA:10840]
